Carbohydrate-active enzymes of one genome, by CAZy family (locus or protein name [GenBank protein]).
Glycoside Hydrolases (GH) in 18 proteins; GlycosylTransferases (GT) in 28 proteins; Carbohydrate Esterases (CE) in 6 proteins; Carbohydrate-Binding Modules (CBM) in 2 proteins

GH1
  ACLI1P_000575 [XMN59554.1]
GH3
  ACLI1P_002402 [XMN61290.1]
GH13
  ACLI1P_000580 (TreS) [XMN59559.1]
  ACLI1P_001139 [XMN60087.1]
GH25
  ACLI1P_001812 [XMN60729.1]
  ACLI1P_001149 [XMN60097.1]
GH32
  ACLI1P_001053 [XMN60007.1]
  ACLI1P_000439 [XMN59421.1]
GH76
  ACLI1P_002344 [XMN61233.1]
GH77
  ACLI1P_001975 (MalQ) [XMN60887.1]
GH183
  ACLI1P_001441 [XMN60373.1]
GH184
  ACLI1P_001818 [XMN60735.1]
GHnc
  ACLI1P_000962 [XMN59919.1]
  ACLI1P_000915 [XMN59874.1]
  ACLI1P_000836 [XMN59797.1]
  ACLI1P_000821 [XMN59782.1]
GT1
  ACLI1P_000233 [XMN59224.1]
GT2
  ACLI1P_002432 [XMN61320.1]
  ACLI1P_001336 [XMN60276.1]
  ACLI1P_000693 [XMN59662.1]
  ACLI1P_000097 [XMN59100.1]
GT4
  ACLI1P_000324 (MshA) [XMN59312.1]
  ACLI1P_001939 [XMN60852.1]
  ACLI1P_000384 [XMN59371.1]
  ACLI1P_001779 [XMN60696.1]
  ACLI1P_001054 (GlgA) [XMN60008.1]
  ACLI1P_001940 [XMN60853.1]
  ACLI1P_001509 [XMN60436.1]
  ACLI1P_000926 [XMN59885.1]
  ACLI1P_002409 [XMN61297.1]
GT20
  ACLI1P_002232 [XMN61123.1]
GT28
  ACLI1P_001757 (MurG) [XMN60675.1]
GT35
  ACLI1P_001692 [XMN60611.1]
GT39
  ACLI1P_000907 [XMN59866.1]
GT51
  ACLI1P_000210 [XMN59205.1]
  ACLI1P_002512 [XMN61395.1]
GT53
  ACLI1P_000088 [XMN59091.1]
GT81
  ACLI1P_001049 [XMN60003.1]
GT85
  ACLI1P_000089 [XMN59092.1]
GT87
  ACLI1P_002313 [XMN61203.1]
  ACLI1P_001776 [XMN60693.1]
GT89
  ACLI1P_002429 [XMN61317.1]
GT119
  ACLI1P_001758 [XMN60676.1]
  ACLI1P_000032 [XMN59037.1]
CE1
  ACLI1P_002428 [XMN61316.1]
  ACLI1P_002427 [XMN61315.1]
CE4
  ACLI1P_000014 [XMN59020.1]
CE9
  ACLI1P_000281 [XMN59269.1]
CE14
  ACLI1P_000975 (McA) [XMN59931.1]
  ACLI1P_001034 [XMN59988.1]
CBM48+GH13
  ACLI1P_001713 (GlgX) [XMN60632.1]
  ACLI1P_001138 (GlgB) [XMN60086.1]

This is Corynebacterium sp. LaCa116.